PlantSEED subsystem: Carboxylate transport

Organism: Setaria italica. PlantSEED functional roles with their genes and reactions; genes were assigned by protein similarity to curated Arabidopsis enzymes.

Mitochondrial pyruvate carrier (TC 2.A.105)
  genes: Si014701m, Si014699m, Si031588m
  Pyruvate [outside] + H+ [outside] <=> Pyruvate [inside] + H+ [inside]

Class: Central Carbon; Transport